Vitamin digestion and absorption - Chelonia mydas (green sea turtle)
KEGG pathway cmy04977
Organism: Chelonia mydas (green sea turtle) (Eukaryotes > Animals > Reptiles > Testudines)
Derived from the reference map by orthology, which does not show that the pathway is active here.
Class: Organismal Systems > Digestive system

Interactions and regulation (reference wiring, genes placed by orthology):
Key: -> activation, -| inhibition, => induced expression, =| repressed expression, --- binding, -+- dissociation, ..> indirect effect, -/- lost interaction, ... state change.
CUBN --- AMN
Cyanocobalamin/Methylcobalamin/Cobamide coenzyme --- the complex of CBLIF + CUBN
CBLIF --- Cyanocobalamin/Methylcobalamin/Cobamide coenzyme
CBLIF -+- Cyanocobalamin/Methylcobalamin/Cobamide coenzyme
Cyanocobalamin/Methylcobalamin/Cobamide coenzyme --- MMACHC
TCN2 --- Cyanocobalamin/Methylcobalamin/Cobamide coenzyme
Retinol --- RBP2

Genes:
LRAT (102938217): lecithin retinol acyltransferase isoform X1 [K00678; EC 2.3.1.135]
BTD (102946514): biotinidase [K01435; EC 3.5.1.12]
102937562: multidrug resistance-associated protein 1 isoform X2 [K05665; EC 7.6.2.3]
ABCD4 (102936373): lysosomal cobalamin transporter ABCD4 isoform X5 [K05678; EC 7.6.2.8]
APOA1 (102943713): apolipoprotein A-I [K08757]
SCARB1 (102943740): scavenger receptor class B member 1 isoform X1 [K13885]
SLC5A6 (102941933): sodium-dependent multivitamin transporter isoform X1 [K14386]
APOB (102931571): LOW QUALITY PROTEIN: apolipoprotein B-100 [K14462]
102934118: putative N-acetylated-alpha-linked acidic dipeptidase [K14592; EC 3.4.17.21]
SLC19A1 (102942766): reduced folate transporter [K14609]
102934002: LOW QUALITY PROTEIN: thiamine transporter 2 [K14610]
SLC19A2 (102944302): thiamine transporter 1 isoform X2 [K14610]
102943211: solute carrier family 23 member 1 [K14611]
SLC23A1 (102947146): solute carrier family 23 member 1 isoform X1 [K14611]
SLC46A1 (102943040): proton-coupled folate transporter isoform X1 [K14613]
CBLIF (102929505): gastric intrinsic factor [K14615]
CUBN (102942599): cubilin [K14616]
LMBRD1 (102935311): LMBR1 domain-containing protein 1 [K14617]
MMACHC (102936214): cyanocobalamin reductase \/ alkylcobalamin dealkylase [K14618; EC 1.16.1.6, 2.5.1.151]
TCN2 (102935184): transcobalamin-2 [K14619]
102934584: riboflavin transporter 2 [K14620]
SLC52A3 (102934634): solute carrier family 52, riboflavin transporter, member 3 [K14620]
PLB1 (102943239): phospholipase B1, membrane-associated [K14621; EC 3.1.1.4, 3.1.1.5]
RBP2 (102937809): retinol binding protein 2 [K14622]
AMN (102946242): protein amnionless [K18259]
